# Vesicle trafficking > post-Golgi trafficking > clathrin coated vesicle (CCV) machinery > TPLATE cargo co-adaptor complex > component TASH3

Organism: Durio zibethinus
Source: MapMan bin assignment (PLAZA 5.0)

Genes assigned to this bin (1):
- Duzib168G1435

Identifier: 22.3.1.7.5
Parent bin: Vesicle trafficking > post-Golgi trafficking > clathrin coated vesicle (CCV) machinery > TPLATE cargo co-adaptor complex
